Riboflavin biosynthesis in Diacronema lutheri

Class: Cofactor biosynthesis. Proteins placed by automatic annotation (unreviewed entries).

Sub-pathway: 2-hydroxy-3-oxobutyl phosphate from D-ribulose 5-phosphate
Step 1 of 1: 3,4-dihydroxy-2-butanone-4-phosphate synthase (EC 4.1.99.12). Genes: KFE25_011616 (A0A8J5XB35)
  D-ribulose 5-phosphate = (2S)-2-hydroxy-3-oxobutyl phosphate + formate + H(+) [RHEA:18457]

Sub-pathway: 5-amino-6-(D-ribitylamino)uracil from GTP
Step 1 of 4: GTP cyclohydrolase II (EC 3.5.4.25). Genes: KFE25_013736 (A0A8J6CIC4)
  GTP + 4 H2O = 2,5-diamino-6-hydroxy-4-(5-phosphoribosylamino)-pyrimidine + formate + 2 phosphate + 3 H(+) [RHEA:23704]

Sub-pathway: riboflavin from 2-hydroxy-3-oxobutyl phosphate and 5-amino-6-(D-ribitylamino)uracil
Step 1 of 2: 6,7-dimethyl-8-ribityllumazine synthase (EC 2.5.1.78). Genes: KFE25_008742 (A0A8J5XJG0)
  (2S)-2-hydroxy-3-oxobutyl phosphate + 5-amino-6-(D-ribitylamino)uracil = 6,7-dimethyl-8-(1-D-ribityl)lumazine + phosphate + 2 H2O + H(+) [RHEA:26152]
